Riboflavin biosynthesis in Hyphomicrobium album

Class: Cofactor biosynthesis. Proteins placed by automatic annotation (unreviewed entries).

Sub-pathway: 2-hydroxy-3-oxobutyl phosphate from D-ribulose 5-phosphate
Step 1 of 1: 3,4-dihydroxy-2-butanone-4-phosphate synthase (EC 4.1.99.12). Genes: ribB (GIW81_17010, A0A6I3KQF2)
  D-ribulose 5-phosphate = (2S)-2-hydroxy-3-oxobutyl phosphate + formate + H(+) [RHEA:18457]

Sub-pathway: 5-amino-6-(D-ribitylamino)uracil from GTP
Step 2 of 4: diaminohydroxyphosphoribosylaminopyrimidine deaminase (EC 3.5.4.26); 5-amino-6-(5-phosphoribosylamino)uracil reductase (EC 1.1.1.193). Genes: ribD (GIW81_17000, A0A6I3KQ18)
  2,5-diamino-6-hydroxy-4-(5-phosphoribosylamino)-pyrimidine + H2O + H(+) = 5-amino-6-(5-phospho-D-ribosylamino)uracil + NH4(+) [RHEA:21868]
  5-amino-6-(5-phospho-D-ribitylamino)uracil + NADP(+) = 5-amino-6-(5-phospho-D-ribosylamino)uracil + NADPH + H(+) [RHEA:17845]

Sub-pathway: riboflavin from 2-hydroxy-3-oxobutyl phosphate and 5-amino-6-(D-ribitylamino)uracil
Step 1 of 2: 6,7-dimethyl-8-ribityllumazine synthase (EC 2.5.1.78). Genes: ribH (GIW81_17015, A0A6I3KNK6)
  (2S)-2-hydroxy-3-oxobutyl phosphate + 5-amino-6-(D-ribitylamino)uracil = 6,7-dimethyl-8-(1-D-ribityl)lumazine + phosphate + 2 H2O + H(+) [RHEA:26152]
